Receptor: itga6
Organism: Xenopus tropicalis

Ligands in cell-cell communication lists:
adam17: listed by ConnectomeDB2025; inferred from the human pair; PMID 23888051
adam9: listed by ConnectomeDB2025; inferred from the human pair; PMID 10518536, 9889149, 10825303, 15361064
ccn3: listed by ConnectomeDB2025; inferred from the human pair; PMID 12695522
igf1: listed by ConnectomeDB2025; inferred from the human pair; PMID 22351760
igf2: listed by ConnectomeDB2025; inferred from the human pair; PMID 28873464
lama1: listed by ConnectomeDB2025; inferred from the human pair; PMID 12123670, 7699012
lama3: listed by ConnectomeDB2025; inferred from the human pair; PMID 12123670, 16413178
lama4: listed by ConnectomeDB2025; inferred from the human pair; PMID 10585296, 12454288
lama5: listed by ConnectomeDB2025; inferred from the human pair; PMID 10194432, 16413178
lamb1: listed by ConnectomeDB2025; inferred from the human pair; PMID 10585296, 7699012
lamb2: listed by ConnectomeDB2025; inferred from the human pair; PMID 16413178, 7721947
lamb3: listed by ConnectomeDB2025; inferred from the human pair; PMID 12123670, 16413178
lamc1 (Laminin subunit gamma-1): listed by ConnectomeDB2025; inferred from the human pair; PMID 10585296, 16413178, 7699012
lamc2: listed by ConnectomeDB2025; inferred from the human pair; PMID 16413178
lgals8: listed by ConnectomeDB2025; inferred from the human pair; PMID 10852818
mdk (Midkine): listed by ConnectomeDB2025; inferred from the human pair; PMID 15466886
nrg1: listed by ConnectomeDB2025; inferred from the human pair; PMID 20682778
ntn4: listed by ConnectomeDB2025; inferred from the human pair; PMID 21799154
plaur: listed by ConnectomeDB2025; inferred from the human pair; PMID 11053440
thbs1: listed by ConnectomeDB2025; inferred from the human pair; PMID 12909644, 40083708
thbs2: listed by ConnectomeDB2025; inferred from the human pair; PMID 12909644